# C5-Branched dibasic acid metabolism - Haemophilus seminalis
KEGG pathway hsem00660
Organism: Haemophilus seminalis (Prokaryotes > Bacteria > other Gammaproteobacteria > Haemophilus)
The steps and any description are KEGG's general ones. This genome's genes are matched to them by orthology.
Class: Metabolism > Carbohydrate metabolism

[Isoleucine biosynthesis, pyruvate => 2-oxobutanoate (module M00535, partly present)]
1. Pyruvate => (R)-2-Methylmalate. Reaction R07399. No gene is listed for this step.
2. (R)-2-Methylmalate <=> 2-Methylmaleate. (R)-2-Methylmalate <=> 2-Methylmaleate + H2O (R03896, EC 4.2.1.35). Catalysed by 3-isopropylmalate/(R)-2-methylmalate dehydratase large subunit: leuC (L3077_00025); 3-isopropylmalate/(R)-2-methylmalate dehydratase small subunit: leuD (L3077_00020).
3. 2-Methylmaleate <=> D-erythro-3-Methylmalate. 2-Methylmaleate + H2O <=> D-erythro-3-Methylmalate (R03898, EC 4.2.1.35). Catalysed by 3-isopropylmalate/(R)-2-methylmalate dehydratase large subunit: leuC; 3-isopropylmalate/(R)-2-methylmalate dehydratase small subunit: leuD.
4. D-erythro-3-Methylmalate <=> 2-Oxobutanoate. 2-Oxobutanoate + CO2 + NADH + H+ <=> D-erythro-3-Methylmalate + NAD+ (R00994, EC 1.1.1.85). Catalysed by 3-isopropylmalate dehydrogenase: leuB (L3077_00030).

[Further reactions]
* Pyruvate => (S)-2-Acetolactate. (S)-2-Acetolactate + CO2 <=> 2 Pyruvate (R00226, EC 2.2.1.6). Catalysed by acetolactate synthase I/II/III large subunit: ilvG (L3077_02450), L3077_07195; acetolactate synthase I/III small subunit: ilvN (L3077_07190); acetolactate synthase II small subunit: ilvM (L3077_02445).
* Itaconate <=> Itaconyl-CoA. ATP + Itaconate + CoA <=> ADP + Orthophosphate + Itaconyl-CoA (R02404, EC 6.2.1.5). Catalysed by succinyl-CoA synthetase alpha subunit: sucD (L3077_05120); succinyl-CoA synthetase beta subunit: sucC (L3077_05115).
